Organism: Populus trichocarpa
Source: MapMan bin assignment (PLAZA 5.0)

ATR-ATRIP sensor complex (3):
LOC7470423 LOC7491886 LOC18094104

9-1-1 sensor complex (3):
- LOC7481737 (uncharacterized LOC7481737)
- LOC18094139 (uncharacterized LOC18094139)
- LOC18094866 (uncharacterized LOC18094866)

9-1-1 complex recruiting factor (1):
- LOC18099164 (cell cycle checkpoint protein RAD17)

Factor (1):
LOC18099602

MapMan bin: DNA damage response > DNA damage sensing and signalling > DNA damage checkpoint activation
Identifier: 14.1.3
Parent bin: DNA damage response > DNA damage sensing and signalling
Child terms with annotated genes: DNA damage response > DNA damage sensing and signalling > DNA damage checkpoint activation > ATR-ATRIP DNA damage sensor complex (3); DNA damage response > DNA damage sensing and signalling > DNA damage checkpoint activation > 9-1-1 DNA damage sensor complex (3); DNA damage response > DNA damage sensing and signalling > DNA damage checkpoint activation > 9-1-1 complex recruiting factor (RAD17) (1); DNA damage response > DNA damage sensing and signalling > DNA damage checkpoint activation > checkpoint activation factor (MEI1) (1)
